Methane metabolism - Segatella bryantii
KEGG pathway pby00680
Organism: Segatella bryantii (Prokaryotes > Bacteria > Bacteroidota > Segatella)
Genes are placed on KEGG's reference pathway by orthology. The organism may not use every step.
Only part of this genome's gene assignments is listed here.
Class: Metabolism > Energy metabolism

[Serine biosynthesis, glycerate-3P => serine (module M00020, complete in this genome)]
Step 1: 3-Phospho-D-glycerate => 3-Phosphonooxypyruvate. 3-Phospho-D-glycerate + NAD+ <=> 3-Phosphonooxypyruvate + NADH + H+ (R01513, EC 1.1.1.95). Catalysed by D-3-phosphoglycerate dehydrogenase / 2-oxoglutarate reductase: L6471_07835.
Step 2: 3-Phosphonooxypyruvate => O-Phospho-L-serine. O-Phospho-L-serine + 2-Oxoglutarate <=> 3-Phosphonooxypyruvate + L-Glutamate (R04173, EC 2.6.1.52). Catalysed by phosphoserine aminotransferase: serC (L6471_07830).
Step 3: O-Phospho-L-serine => L-Serine. O-Phospho-L-serine + H2O <=> L-Serine + Orthophosphate (R00582, EC 3.1.3.3). Catalysed by phosphoserine phosphatase: serB (L6471_00985).

[Formaldehyde assimilation, ribulose monophosphate pathway (module M00345, partly present)]
Step 1: D-Ribulose 5-phosphate + Formaldehyde => D-arabino-Hex-3-ulose 6-phosphate. Reaction R05338.
Step 2: D-arabino-Hex-3-ulose 6-phosphate => D-Fructose 6-phosphate. Reaction R05339.
Step 3: D-Fructose 6-phosphate => D-Fructose 1,6-bisphosphate. ATP + D-Fructose 6-phosphate <=> ADP + D-Fructose 1,6-bisphosphate (R00756, EC 2.7.1.11). Catalysed by 6-phosphofructokinase 1: pfkA (L6471_07075).
Step 4: D-Fructose 1,6-bisphosphate <=> D-Glyceraldehyde 3-phosphate. D-Fructose 1,6-bisphosphate <=> Glycerone phosphate + D-Glyceraldehyde 3-phosphate (R01068, EC 4.1.2.13). Catalysed by fructose-bisphosphate aldolase, class II: L6471_12850.

[Further reactions]
  Glycine => L-Serine. 5,10-Methylenetetrahydrofolate + Glycine + H2O <=> Tetrahydrofolate + L-Serine (R00945, EC 2.1.2.1). Catalysed by glycine hydroxymethyltransferase: L6471_06865.
  Hydroxypyruvate => D-Glycerate. D-Glycerate + NAD+ <=> Hydroxypyruvate + NADH + H+ (R01388, EC 1.1.1.29). Catalysed by glycerate dehydrogenase: L6471_07500.
  2-Phospho-D-glycerate <=> Phosphoenolpyruvate. 2-Phospho-D-glycerate <=> Phosphoenolpyruvate + H2O (R00658, EC 4.2.1.11). Catalysed by enolase 1/2/3: eno (L6471_03555).
  Oxaloacetate => (S)-Malate. (S)-Malate + NAD+ <=> Oxaloacetate + NADH + H+ (R00342, EC 1.1.1.37). Catalysed by malate dehydrogenase: L6471_13115.
  Acetate <=> Acetyl phosphate. ATP + Acetate <=> ADP + Acetyl phosphate (R00315, EC 2.7.2.1). Catalysed by acetate kinase: L6471_13340.
  Acetyl phosphate <=> Acetyl-CoA. Acetyl-CoA + Orthophosphate <=> CoA + Acetyl phosphate (R00230, EC 2.3.1.8). Catalysed by phosphate acetyltransferase: pta (L6471_13345).
  Acetate <=> Acetyl-CoA. ATP + Acetate + CoA <=> AMP + Diphosphate + Acetyl-CoA (R00235, EC 6.2.1.1). Catalysed by acetyl-CoA synthetase: L6471_13265.
  (2R)-3-Sulfolactate => 3-Sulfopyruvate. (2R)-3-Sulfolactate + NAD+ <=> 3-Sulfopyruvate + NADH + H+ (R07136, EC 1.1.1.37). Catalysed by malate dehydrogenase: L6471_13115.
  D-Fructose 1,6-bisphosphate => D-Fructose 6-phosphate. D-Fructose 1,6-bisphosphate + H2O <=> D-Fructose 6-phosphate + Orthophosphate (R00762, EC 3.1.3.11). Catalysed by fructose-1,6-bisphosphatase III: L6471_07130.
  L-Serine => 5,10-Methylenetetrahydromethanopterin. L-Serine + 5,6,7,8-Tetrahydromethanopterin <=> 5,10-Methylenetetrahydromethanopterin + Glycine + H2O (R09099, EC 2.1.2.1). Catalysed by glycine hydroxymethyltransferase: L6471_06865.
  2-Phospho-D-glycerate <=> 3-Phospho-D-glycerate (R01518, EC 5.4.2.12). Catalysed by 2,3-bisphosphoglycerate-independent phosphoglycerate mutase: gpmI (L6471_13565); 2,3-bisphosphoglycerate-independent phosphoglycerate mutase: L6471_09995.

[Modules complete in this genome]
  Serine biosynthesis, glycerate-3P => serine (M00020)
